One subsystem of Path2Models BMID000000142533, a genome-scale metabolic model of Gloeocapsa sp. PCC 7428: 3 reactions and 7 genes.
The model assigns no subsystems; reactions are grouped by the KEGG pathway of their KEGG reaction, so a group may be only a fragment of its pathway. Arrows are two-way because the pipeline did not curate directions.

reaction | equation | compartment | EC | gene rule | PMID
4-(2-Aminoethyl)-1,2-benzenediol:oxygen oxidoreductase(deaminating)(flavin-containing) | H2O + dopamine + dioxygen <=> 3,4-dihydroxyphenylacetaldehyde + NH4(+) + hydrogen peroxide | intracellular | 1.4.3.21, 1.4.3.4, 1.4.3.6, 1.4.9.2 | Glo7428_1761 or Glo7428_3829 or Glo7428_4742 or Glo7428_0163 | -
L-Tyrosine:oxygen oxidoreductase (deaminating) | H(+) + H2O + dioxygen + L-tyrosine zwitterion <=> H(+) + NH4(+) + 3-(4-hydroxyphenyl)pyruvate + hydrogen peroxide | intracellular | 1.4.3.2 | Glo7428_1532 or Glo7428_2154 or Glo7428_3573 | -
L-tyrosine:2-oxoglutarate aminotransferase | 2-oxoglutarate + L-tyrosine zwitterion <=> 3-(4-hydroxyphenyl)pyruvate + L-glutamate | intracellular | 2.6.1.1, 2.6.1.5, 2.6.1.57, 2.6.1.9 | Glo7428_2154 or Glo7428_1532 or Glo7428_3573 | -

Genes: Glo7428_1761, Glo7428_3829, Glo7428_4742, Glo7428_0163, Glo7428_2154, Glo7428_1532, Glo7428_3573

Subsystem: Isoquinoline alkaloid biosynthesis